Tetrahydrofolate biosynthesis in Nitrincola lacisaponensis

Class: Cofactor biosynthesis. Proteins placed by automatic annotation (unreviewed entries).

Sub-pathway: 2-amino-4-hydroxy-6-hydroxymethyl-7,8-dihydropteridine diphosphate from 7,8-dihydroneopterin triphosphate
Step 3 of 4: dihydroneopterin aldolase (EC 4.1.2.25); 7,8-dihydroneopterin epimerase (EC 5.1.99.8). Genes: ADINL_1247 (A0A063Y680)
  7,8-dihydroneopterin = 6-hydroxymethyl-7,8-dihydropterin + glycolaldehyde [RHEA:10540]
  7,8-dihydroneopterin = 7,8-dihydromonapterin [RHEA:45328]

Sub-pathway: 7,8-dihydrofolate from 2-amino-4-hydroxy-6-hydroxymethyl-7,8-dihydropteridine diphosphate and 4-aminobenzoate
Step 1 of 2: dihydropteroate synthase (EC 2.5.1.15). Genes: ADINL_2829 (A0A063XZ20)
  (7,8-dihydropterin-6-yl)methyl diphosphate + 4-aminobenzoate = 7,8-dihydropteroate + diphosphate [RHEA:19949]
Step 2 of 2: tetrahydrofolate synthase (EC 6.3.2.17); dihydrofolate synthase (EC 6.3.2.12). Genes: ADINL_3059 (A0A063XYM6)
  (6S)-5,6,7,8-tetrahydrofolyl-(gamma-L-Glu)(n) + L-glutamate + ATP = (6S)-5,6,7,8-tetrahydrofolyl-(gamma-L-Glu)(n+1) + ADP + phosphate + H(+) [RHEA:10580]
  7,8-dihydropteroate + L-glutamate + ATP = 7,8-dihydrofolate + ADP + phosphate + H(+) [RHEA:23584]
  (6R)-5,10-methylenetetrahydrofolyl-(gamma-L-Glu)(n) + L-glutamate + ATP = (6R)-5,10-methylenetetrahydrofolyl-(gamma-L-Glu)(n+1) + ADP + phosphate + H(+) [RHEA:51912]
  10-formyltetrahydrofolyl-(gamma-L-Glu)(n) + L-glutamate + ATP = 10-formyltetrahydrofolyl-(gamma-L-Glu)(n+1) + ADP + phosphate + H(+) [RHEA:51904]

Sub-pathway: 5,6,7,8-tetrahydrofolate from 7,8-dihydrofolate
Step 1 of 1: dihydrofolate reductase (EC 1.5.1.3). Genes: ADINL_0428 (A0A063Y470)
  (6S)-5,6,7,8-tetrahydrofolate + NADP(+) = 7,8-dihydrofolate + NADPH + H(+) [RHEA:15009]

Not placed at a step:
Other members. Genes: ADINL_2806 (A0A063Y1R1), ADINL_1248 (A0A063Y7B5)
